272917.10 (emmamglass/ProbioticsAndWomensHealth): Cysteine and methionine metabolism
Organism: Planococcus chinensis
37 reactions and 56 genes.
The model file names no subsystems; reactions are grouped by the subsystem or pathway that their identifiers have in BiGG, VMH, KEGG or MetaCyc, so a group may be only a fragment of its pathway.
Identifiers like pku:AUO94_06075 are KEGG genes, often of other species, which seem to stand in for this genome's matching genes.

1. L-Serine hydro-lyase (deaminating), EC 4.3.1.17
   L-Serine <-> Dehydroalanine + H2O  (cytosol)
   Genes: pku:AUO94_06075 or pmat:BBI11_10865

2. Serine Acetyltransferase, EC 2.3.1.30
   Acetyl-CoA + L-Serine <-> O-Acetyl-L-serine + CoA  (cytosol)
   Genes: mpl:Mpal_1220 or pana:BBH88_02535

3. Cysteine Synthase, EC 2.5.1.47, 2.5.1.65
   H2S + O-Acetyl-L-serine -> Acetate + L-Cysteine  (cytosol)
   Genes: pfla:Pflav_073950 or cle:Clole_4171 or bph:Bphy_7479 or pgq:FK545_07670 or toc:Toce_0711 or clt:CM240_1282 or pmar:B0X71_17800

4. L-Cysteine Hydrogen-Sulfide-Lyase (Deaminating; Pyruvate-Forming), EC 4.1.99.1, 4.4.1.1, 4.4.1.28
   H2O + L-Cysteine -> NH3 + Pyruvate + H+ + H2S  (cytosol)
   Genes: pgq:FK545_01750 or phc:BBI08_09600 or pgq:FK545_06115 or fpe:Ferpe_0257 or pgq:FK545_02500 or tta:Theth_1508

5. 3-Mercaptopyruvate:cyanide sulfurtransferase, EC 2.8.1.2
   Mercaptopyruvate + Sulfite <-> Pyruvate + H2S2O3  (cytosol)
   Genes: ipo:Ilyop_2771 or ppla:BBI15_04495 or pgq:FK545_11600 or nph:NP_2670A

6. L-Cystine L-Cysteine-Lyase (Deaminating), EC 4.4.1.1, 4.4.1.8
   L-Cystine + H2O <-> Thiocysteine + NH3 + Pyruvate  (cytosol)
   Genes: pgq:FK545_01750 or phc:BBI08_09600 or pgq:FK545_06115 or fpe:Ferpe_0257 or pgq:FK545_02500 or tta:Theth_1508

7. O-Acetyl-L-Homoserine:Hydrogen Sulfide S-(3-Amino-3-Carboxypropyl)Transferase, EC 2.5.1.49, 4.2.99.10
   O-Acetyl-L-homoserine + H2S -> Homocysteine + Acetate  (cytosol)
   Genes: play:DNR44_007065 or cms:CMS2340

8. 5-Methyltetrahydrofolate:L-homocysteine S-methyltransferase, EC 2.1.1.13
   Homocysteine + 5-Methyltetrahydrofolate <-> L-Methionine + Tetrahydrofolate  (cytosol)
   Genes: pku:AUO94_14080 or taf:THA_1094 or daa:AKL17_2636

9. L-methionine:oxidized-thioredoxin S-oxidoreductase, EC 1.8.4.13, 1.8.4.14
   L-Methionine + trdox + H2O <-> L-Methionine S-oxide + trdrd  (cytosol)
   Genes: pgq:FK545_14640

10. 2-keto-4-methylthiobutyrate transamination, EC 2.6.1.5, 2.6.1.57
   L-Glutamate + 4-methylthio 2-oxobutyrate <-> 2-Oxoglutarate + L-Methionine  (cytosol)
   Genes: play:DNR44_006550 or mdv:C5Q96_00430

11. L-Cysteate:2-oxoglutarate aminotransferase, EC 2.6.1.1
   L-Cysteate + 2-Oxoglutarate <-> L-Glutamate + 3-Sulfopyruvate  (cytosol)
   Genes: pku:AUO94_06905

12. 3-Sulfino-L-Alanine:2-Oxoglutarate Aminotransferase, EC 2.6.1.1
   3-Sulfinoalanine + 2-Oxoglutarate <-> 3-Sulfinopyruvate + L-Glutamate  (cytosol)
   Genes: pku:AUO94_06905

13. CGT, EC 2.6.1.1, 2.6.1.3
   L-Glutamate + Mercaptopyruvate <-> 2-Oxoglutarate + L-Cysteine  (cytosol)
   Genes: pku:AUO94_06905

14. O-Acetyl-L-Homoserine Succinate-Lyase (Adding Cysteine), EC 2.5.1.48
   L-Cysteine + O-Acetyl-L-homoserine -> Acetate + H+ + Cystathionine  (cytosol)
   Genes: pdg:BCM40_04580 or phc:BBI08_08235

15. O-Succinylhomoserine (Thiol)-Lyase, EC 2.5.1.48, 4.2.99.9
   L-Cysteine + O-Succinyl-L-homoserine -> Succinate + H+ + (2R)-2-azaniumyl-4-{[(2R)-2-azaniumyl-2-carboxylatoethyl]sulfanyl}butanoate  (cytosol)
   Genes: pdg:BCM40_04580 or phc:BBI08_08235

16. Beta-cystathionase, EC 4.4.1.8
   (2R)-2-azaniumyl-4-{[(2R)-2-azaniumyl-2-carboxylatoethyl]sulfanyl}butanoate + H2O -> NH3 + Pyruvate + Homocysteine  (cytosol)
   Genes: pgq:FK545_01750 or pgq:FK545_06115 or fpe:Ferpe_0257 or pgq:FK545_02500 or tta:Theth_1508

17. 5-Methyltetrahydropteroyltriglutamate---Homocysteine S-Methyltransferase, EC 2.1.1.14
   Homocysteine + 5-Methyltetrahydropteroyltri-L-glutamate -> L-Methionine + Tetrahydropteroyltri-L-glutamate  (cytosol)
   Genes: ppla:BBI15_15420

18. L-Methionine methanethiol-lyase (deaminating), EC 4.4.1.11
   H2O + L-Methionine -> 2-Oxobutyrate + MTTL + NH3  (cytosol)
   Genes: pku:AUO94_10690 or cbi:CLJ_B0032

19. Methionine Adenosyltransferase, EC 2.5.1.6
   H2O + ATP + L-Methionine -> Phosphate + PPi + S-Adenosyl-L-methionine + H+  (cytosol)
   Genes: pgq:FK545_14370

20. Adenosylmethionine Decarboxylase, EC 4.1.1.50
   S-Adenosyl-L-methionine + H+ -> S-Adenosylmethioninamine + CO2  (cytosol)
   Genes: pgq:FK545_15005

21. Putrescine Aminopropyltransferase, EC 2.5.1.16
   Putrescine + S-Adenosylmethioninamine <-> 5-Methylthioadenosine + Spermidine + H+  (cytosol)
   Genes: vne:CFK40_08215 or pln:Plano_2447

22. S-Adenosylmethioninamine:Spermidine 3-Aminopropyltransferase, EC 2.5.1.16, 2.5.1.22
   Spermine + H+ + 5-Methylthioadenosine <-> Spermidine + S-Adenosylmethioninamine  (cytosol)
   Genes: vne:CFK40_08215 or pln:Plano_2447

23. 5'-methylthioadenosine nucleosidase, EC 3.2.2.16, 3.2.2.9
   H2O + 5-Methylthioadenosine <-> Adenine + 5-Methylthio-D-ribose  (cytosol)
   Genes: pku:AUO94_09815 or pgq:FK545_12195

24. S-Adenosyl-L-homocysteine homocysteinylribohydrolase, EC 3.2.2.9
   H2O + S-Adenosyl-homocysteine <-> S-Ribosylhomocysteine + Adenine  (cytosol)
   Genes: pku:AUO94_09815 or pgq:FK545_12195

25. S-Methyl-5'-Thioadenosine:Phosphate S-Methyl-5-Thio-Alpha-D-Ribosyl-Transferase, EC 2.4.2.28
   methylthioribose-1-phosphate + Adenine -> Phosphate + 5-Methylthioadenosine  (cytosol)
   Genes: thep:DYI95_005460

26. S-(5-deoxy-D-ribos-5-yl)-L-homocysteine homocysteine-lyase[(4S)-4,5-dihydroxypentan-2,3-dione-forming], EC 4.4.1.21
   S-Ribosylhomocysteine -> N-(3-Oxododecanoyl)homoserine lactone + Homocysteine  (cytosol)
   Genes: pgq:FK545_03600

27. ATP:S5-methyl-5-thio-D-ribose 1-phosphotransferase, EC 2.7.1.100
   5-Methylthio-D-ribose + ATP -> ADP + H+ + methylthioribose-1-phosphate  (cytosol)
   Genes: play:DNR44_004090

28. 5-Methylthio-5-deoxy-D-ribose-1-phosphate ketol-isomerase, EC 5.3.1.23
   methylthioribose-1-phosphate <-> methylthioribulose-1-phosphate  (cytosol)
   Genes: phc:BBI08_11885

29. S-Methyl-5-thio-D-ribulose-1-phosphate hydro-lyase, EC 4.2.1.109
   methylthioribulose-1-phosphate -> 2,3-diketo5-methylthio-1-phosphopentane + H2O  (cytosol)
   Genes: pgq:FK545_06715

30. 2,3-Diketo-5-Methylthiopentyl-1-Phosphate Keto---Enol-Isomerase, EC 3.1.3.77, 5.3.2.5
   2,3-diketo5-methylthio-1-phosphopentane <-> 2-Hydroxy-3-keto-5-methylthiopentenyl-1-phosphate  (cytosol)
   Genes: pgq:FK545_06705

31. 2-hydroxy-3-keto-5-methylthiopentenyl-1-phosphate phophatase, EC 3.1.3.77, 3.1.3.87
   2-Hydroxy-3-keto-5-methylthiopentenyl-1-phosphate + H2O -> Phosphate + 1,2-dihydroxy-3-keto-5-methylthiopentene  (cytosol)
   Genes: play:DNR44_004075

32. 1,2-Dihydroxy-5-(Methylthio)Pent-1-En-3-One:Oxygen Oxidoreductase, EC 1.13.11.54
   O2 + 1,2-dihydroxy-3-keto-5-methylthiopentene -> Formate + 2 H+ + 4-methylthio 2-oxobutyrate  (cytosol)
   Genes: pgq:FK545_06720

33. DNA (cytosine-5-)-methyltransferase, EC 2.1.1.37
   DNA cytosine + S-Adenosyl-L-methionine <-> DNA 5-methylcytosine + S-Adenosyl-homocysteine + H+  (cytosol)
   Genes: ank:AnaeK_3948 or dit:C3V38_08255

34. (R)-2-hydroxyacid:NAD+ oxidoreductase, EC 1.1.1.272, 1.1.1.337
   (2R)-3-Sulfolactate + NAD <-> 3-Sulfopyruvate + NADH + H+  (cytosol)
   Genes: pgq:FK545_14950

35. Homoserine O-Succinyltransferase, EC 2.3.1.46
   Succinyl-CoA + L-Homoserine -> O-Succinyl-L-homoserine + CoA  (cytosol)
   Genes: play:DNR44_017340 or ssyi:EKG83_28255 or mol:YLM1_0680 or pgq:FK545_03985

36. METBALT-RXN, EC 2.5.1.48, 4.3.1.-
   H2O + O-Succinyl-L-homoserine -> NH3 + Succinate + H+ + 2-Oxobutyrate  (cytosol)
   Genes: pdg:BCM40_04580 or phc:BBI08_08235

37. Acetyl-CoA:L-homoserine O-acetyltransferase, EC 2.3.1.31
   Acetyl-CoA + L-Homoserine -> CoA + O-Acetyl-L-homoserine  (cytosol)
   Genes: play:DNR44_017340 or ssyi:EKG83_28255 or mol:YLM1_0680 or pgq:FK545_03985

Genes: pgq:FK545_14640, play:DNR44_004075, play:DNR44_006550, mdv:C5Q96_00430, pku:AUO94_10690, cbi:CLJ_B0032, pku:AUO94_06075, pmat:BBI11_10865, mpl:Mpal_1220, pana:BBH88_02535, pfla:Pflav_073950, cle:Clole_4171, bph:Bphy_7479, pgq:FK545_07670, toc:Toce_0711, clt:CM240_1282, pmar:B0X71_17800, play:DNR44_007065, cms:CMS2340, ipo:Ilyop_2771, ppla:BBI15_04495, pgq:FK545_11600, nph:NP_2670A, play:DNR44_017340, ssyi:EKG83_28255, mol:YLM1_0680, pgq:FK545_03985, pgq:FK545_15005, pgq:FK545_01750, phc:BBI08_09600, pgq:FK545_06115, fpe:Ferpe_0257, pgq:FK545_02500, tta:Theth_1508, pdg:BCM40_04580, phc:BBI08_08235, phc:BBI08_11885, play:DNR44_004090, pgq:FK545_14950, pgq:FK545_03600, vne:CFK40_08215, pln:Plano_2447, ank:AnaeK_3948, dit:C3V38_08255, pku:AUO94_06905, pku:AUO94_09815, pgq:FK545_12195, pku:AUO94_14080, taf:THA_1094, daa:AKL17_2636, pgq:FK545_06705, thep:DYI95_005460, ppla:BBI15_15420, pgq:FK545_14370, pgq:FK545_06720, pgq:FK545_06715